Vesicle trafficking > post-Golgi trafficking > target membrane fusion > regulation
Lupinus albus, MapMan bin assignment (PLAZA 5.0)

Identifier: 22.3.5.2
Parent bin: Vesicle trafficking > post-Golgi trafficking > target membrane fusion
Child terms with annotated genes: Vesicle trafficking > post-Golgi trafficking > target membrane fusion > regulation > regulatory protein (VPS45) (2); Vesicle trafficking > post-Golgi trafficking > target membrane fusion > regulation > tethering factor (TNO1) (1); Vesicle trafficking > post-Golgi trafficking > target membrane fusion > regulation > regulatory protein (TMS) (4); Vesicle trafficking > post-Golgi trafficking > target membrane fusion > regulation > regulatory ATPase (NSF/SEC18) (2); Vesicle trafficking > post-Golgi trafficking > target membrane fusion > regulation > regulatory protein (alpha-SNAP/SEC17) (4)

Vesicle trafficking > post-Golgi trafficking > target membrane fusion > regulation > regulatory protein (VPS45) (2):
Lalb_Chr11g0066451, Lalb_Chr23g0271371

Vesicle trafficking > post-Golgi trafficking > target membrane fusion > regulation > tethering factor (TNO1) (1):
Lalb_Chr23g0277811

Vesicle trafficking > post-Golgi trafficking > target membrane fusion > regulation > regulatory protein (TMS) (4):
Lalb_Chr05g0229621, Lalb_Chr04g0250541, Lalb_Chr16g0380021, Lalb_Chr03g0043221

Vesicle trafficking > post-Golgi trafficking > target membrane fusion > regulation > regulatory ATPase (NSF/SEC18) (2):
- Lalb_Chr05g0218441
- Lalb_Chr09g0327631

Vesicle trafficking > post-Golgi trafficking > target membrane fusion > regulation > regulatory protein (alpha-SNAP/SEC17) (4):
- Lalb_Chr01g0023521
- Lalb_Chr11g0075161
- Lalb_Chr17g0347031
- Lalb_Chr23g0277191
